Glutathione metabolism - Arenibacter algicola
KEGG pathway aalg00480
Organism: Arenibacter algicola (Prokaryotes > Bacteria > Bacteroidota > Arenibacter)
The steps and any description are KEGG's general ones. This genome's genes are matched to them by orthology.
Class: Metabolism > Metabolism of other amino acids

Reactions
- L-Glutamate => gamma-L-Glutamyl-L-cysteine. ATP + L-Glutamate + L-Cysteine <=> ADP + Orthophosphate + gamma-L-Glutamyl-L-cysteine (R00894, EC 6.3.2.2). Catalysed by glutamate---cysteine ligase / carboxylate-amine ligase: AREALGSMS7_01502.
- 5-Oxoproline => L-Glutamate. ATP + 5-Oxoproline + 2 H2O <=> ADP + Orthophosphate + L-Glutamate (R00251, EC 3.5.2.9). Catalysed by 5-oxoprolinase (ATP-hydrolysing) subunit A: AREALGSMS7_04171.
- Glutathione => Glutathione disulfide. Hydrogen peroxide + 2 Glutathione <=> Glutathione disulfide + 2 H2O (R00274, EC 1.11.1.9). Catalysed by glutathione peroxidase: gpx1 (AREALGSMS7_02894).
- Glutathione => Cys-Gly + L-Glutamate. Glutathione + H2O <=> Cys-Gly + L-Glutamate (R00494, EC 3.4.19.13). Catalysed by gamma-glutamyltranspeptidase / glutathione hydrolase: ggt (AREALGSMS7_04551).
- Cys-Gly => Glycine + L-Cysteine. Cys-Gly + H2O <=> L-Cysteine + Glycine (R00899, EC 3.4.11.1, 3.4.11.2, 3.4.13.-). Catalysed by leucyl aminopeptidase: pepA (AREALGSMS7_01498); aminopeptidase N: AREALGSMS7_03878; dipeptidase D: pepD (AREALGSMS7_04850).
- Glutathione + L-Amino acid => (5-L-Glutamyl)-L-amino acid + Cys-Gly. Glutathione + L-Amino acid <=> Cys-Gly + (5-L-Glutamyl)-L-amino acid (R01262, EC 2.3.2.2). Catalysed by gamma-glutamyltranspeptidase / glutathione hydrolase: ggt.
- R-S-Glutathione => R-S-Cysteinylglycine + L-Glutamate. R-S-Glutathione + H2O <=> R-S-Cysteinylglycine + L-Glutamate (R03916, EC 2.3.2.2). Catalysed by gamma-glutamyltranspeptidase / glutathione hydrolase: ggt.
- R-S-Cysteinylglycine => S-Substituted L-cysteine + Glycine. R-S-Cysteinylglycine + H2O <=> S-Substituted L-cysteine + Glycine (R04951, EC 3.4.11.1, 3.4.11.2, 3.4.13.-). Catalysed by leucyl aminopeptidase: pepA; aminopeptidase N: AREALGSMS7_03878; dipeptidase D: pepD.
- NADP+ => NADPH. Isocitrate + NADP+ <=> 2-Oxoglutarate + CO2 + NADPH + H+ (R00267, EC 1.1.1.42). Catalysed by isocitrate dehydrogenase: icd (AREALGSMS7_04686).
- NADP+ => NADPH. 6-Phospho-D-gluconate + NADP+ <=> D-Ribulose 5-phosphate + CO2 + NADPH + H+ (R01528, EC 1.1.1.44). Catalysed by 6-phosphogluconate dehydrogenase: gndA (AREALGSMS7_04750).
- NADP+ => NADPH. beta-D-Glucose 6-phosphate + NADP+ <=> D-Glucono-1,5-lactone 6-phosphate + NADPH + H+ (R02736, EC 1.1.1.363, 1.1.1.49). Catalysed by glucose-6-phosphate 1-dehydrogenase: zwf (AREALGSMS7_04749).

Compounds on the reference map, across all species
NADPH; NADP+; Acetyl-CoA; L-Glutamate; Glycine; Glutathione; Ascorbate; L-Ornithine; L-Cysteine; Glutathione disulfide; Putrescine; L-Amino acid; Spermidine; gamma-L-Glutamyl-L-cysteine; Spermine; RX; Cys-Gly; Cadaverine; 5-Oxoproline; Trypanothione; R-S-Glutathione; Trypanothione disulfide; Bis-gamma-glutamylcystine; (5-L-Glutamyl)-L-amino acid; Dehydroascorbate; S-Substituted L-cysteine; S-Substituted N-acetyl-L-cysteine; R-S-Cysteinylglycine; Glutathionylspermidine; Glutathionylspermine; Bis(glutathionyl)spermine; Bis(glutathionyl)spermine disulfide; Aminopropylcadaverine; Glutathionylaminopropylcadaverine; Homotrypanothione; Homotrypanothione disulfide; Tryparedoxin; Tryparedoxin disulfide

Related pathways
- Arginine biosynthesis; Alanine, aspartate and glutamate metabolism; Cysteine and methionine metabolism; Taurine and hypotaurine metabolism; Cyanoamino acid metabolism
